Organism: Tsukamurella tyrosinosolvens. Proteins placed by automatic annotation (unreviewed entries).

Other members. Genes: SAMN04489793_0630 (A0A1H4LMJ3), SAMN04489793_1804 (A0A1H4QNF4), SAMN04489793_4918 (A0A1H5AJE2), SAMN04489793_5271 (A0A1H5C1L7)

Pathway: mycobactin biosynthesis (siderophore biosynthesis) in Tsukamurella tyrosinosolvens.
